L-histidine degradation II

Organism: Ruegeria pomeroyi DSS-3
Source: RPOM246200Cyc 24.0 (computationally predicted pathway/genome database)

Steps:
1. L-histidine => ammonium + urocanate (EC 4.3.1.3; HISTIDINE-AMMONIA-LYASE-RXN)
   enzyme: histidine ammonia-lyase, encoded by SPO_RS11110
2. urocanate + H2O => 4-imidazolone-5-propanoate (EC 4.2.1.49; UROCANATE-HYDRATASE-RXN)
   enzyme: urocanate hydratase, encoded by SPO_RS11120
3. 4-imidazolone-5-propanoate + H2O => N-formimino-L-glutamate (EC 3.5.2.7; IMIDAZOLONEPROPIONASE-RXN)
   enzyme: imidazolonepropionase, encoded by SPO_RS11105
4. H2O + N-formimino-L-glutamate => ammonium + N-formyl-L-glutamate (EC 3.5.3.13; FORMIMINOGLUTAMATE-DEIMINASE-RXN)
   enzyme: formimidoylglutamate deiminase, encoded by SPO_RS11125
5. H2O + N-formyl-L-glutamate => L-glutamate + formate (EC 3.5.1.68; N-FORMYLGLUTAMATE-DEFORMYLASE-RXN)
   enzyme: N-formylglutamate amidohydrolase, encoded by SPO_RS16620, SPO_RS09295, SPO_RS13205, SPO_RS18245
   enzyme: N-formylglutamate deformylase, encoded by SPO_RS11115

Genes (9): SPO_RS11110, SPO_RS11120, SPO_RS11105, SPO_RS11125, SPO_RS16620, SPO_RS09295, SPO_RS11115, SPO_RS13205, SPO_RS18245

Identifier: PWY-5028
Pathway class: L-histidine Degradation
Linked pathways: L-glutamate -> L-glutamate degradation II
Evidence: computational
